Organism: Anacardium occidentale
Source: CashewCyc enzyme list, placed on PMN pathways by enzyme name (computationally predicted pathway/genome database)

Reactions in order:
1. chlorophyll a + H2O => H+ + chlorophyllide a + phytol (EC 3.1.1.14)
   enzyme: Chlorophyllase, encoded by Anaoc.0008s0413, Anaoc.1095s0002, Anaoc.1095s0003, Anaoc.0004s0854, Anaoc.0004s0855
2. chlorophyllide a + 2 H+ => pheophorbide a + Mg2+ (EC 4.99.1.10)
   enzyme: magnesium dechelatase, encoded by Anaoc.0012s0294, Anaoc.0004s0682, Anaoc.0015s0451
3. pheophorbide a + dioxygen + 2 reduced ferredoxin [iron-sulfur] cluster + 2 H+ => epoxypheophorbide a + H2O + 2 oxidized ferredoxin [iron-sulfur] cluster
   enzyme: pheophorbide a oxygenase, encoded by Anaoc.0010s0601, Anaoc.0019s0086, Anaoc.1022s0005, Anaoc.0010s0602, Anaoc.0013s0137, Anaoc.0010s1125, Anaoc.0010s0604, Anaoc.0005s0850
4. epoxypheophorbide a + H2O => red chlorophyll catabolite (spontaneous)
5. red chlorophyll catabolite + 2 reduced ferredoxin [iron-sulfur] cluster + 2 H+ => primary fluorescent chlorophyll catabolite + 2 oxidized ferredoxin [iron-sulfur] cluster (EC 1.3.7.12)
   enzyme: red chlorophyll catabolite reductase, encoded by Anaoc.0017s0399
6. pheophorbide a + H2O + H+ => pyropheophorbide a + methanol + CO2 (EC 3.1.1.82)
   enzyme: pheophorbidase, encoded by Anaoc.0009s1392
   follows step 2

Genes (18): Anaoc.0008s0413, Anaoc.1095s0002, Anaoc.1095s0003, Anaoc.0004s0854, Anaoc.0004s0855, Anaoc.0012s0294, Anaoc.0004s0682, Anaoc.0015s0451, Anaoc.0010s0601, Anaoc.0019s0086, Anaoc.1022s0005, Anaoc.0010s0602, Anaoc.0013s0137, Anaoc.0010s1125, Anaoc.0010s0604, Anaoc.0005s0850, Anaoc.0017s0399, Anaoc.0009s1392

The pathway described above is: chlorophyll a degradation I

Identifier: PWY-5098
Pathway class: Chlorophyll a Degradation
Evidence in the reference record: computational

Summary (from the reference record of this pathway):
General Information: Chlorophyll degradation, corresponding to the loss of green color, is an integral part of leaf senescence and fruit ripening [PMID 16113212, 15012204, 10767575, 12675736]. Chlorophyll degradation occurs in plastids and is divided into early steps which are common to all plants and lead to the production of a colourless, blue-fluorescing intermediate (primary fluorescent chlorophyll catabolite or pFCC) via the formation of a red chlorophyll catabolite (RCC). The final steps of chlorophyll catabolism are species-specific and involve a diversity of modifications of pFCC before the catabolites are finally stored in the vacuole in the form of NCCs [PMID 15012204, 16448336]. NCCs share a common tetrapyrrolic skeleton with an oxygenolytically opened porphyrin macrocycle, with peripheral, species-specific modification at several side chains within different NCCs. The final conversion of modified FCCs to NCCs is a non-enzymatic reaction catalyzed by the acidic vacuolar pH. Enzymatic steps: One of the first step of chlorophyll degradation is dephytylation, or removal of the phytol moiety of the compound. A substantial portion of this phytol remains esterified with fatty acids and with acetic acid, whilst the rest is photooxidatively converted into various isoprenoid compounds. This step is catalyzed by chlorophyllases which have been described in several plants species (for review see [PMID 16448336]) and acts primarily on chlorophyll a. The second enzyme of the pathway, Mg dechelatase, remains elusive. This enzyme catalyzes the release of Mg2+ from chlorophyllide a in exchange from two protons to form pheophorbide a. Since the purification of the protein has been unsuccessful and has led to the detection of a low-molecular-weight compound rather than a protein, the removal of Mg2+ from chlorophyllide a has been postulated to be performed by a 'Mg-dechelating substance', or MCS. It is uncertain whether MCS represents an active cofactor of Mg-dechelatase. The structure of either Mg-dechelatase or MCS remains to be determined [PMID 16448336]. The next two steps are decisive in the loss of green colour. The ring-opening of, and production of the first identifiable colourless product pFCC from pheophorbide a requires two proteins from gerontoplasts membranes and stroma. Opening of the ring through oxygenolysis of pheophorbide a is catalyzed by the membrane-localized, nonheme iron-containing monooxygenase, pheophorbide a oxygenase (PaO) which yields red bilin RCC. This compound is channeled to RCCR which further reduces it to form pFCC. Both enzymes use reduced ferredoxin as immediate electron donor[PMID 15012204].
